Organism: Mus musculus (translated from human by orthology)

Regulation collected from pathway and interaction resources:
Rara (Retinoic acid receptor alpha) induces transcription of [this gene product] [ExTRI, NTNU.Curated; PMID 20507281]
Transcription factors without a cited paper, each regulates transcription of [this gene product]: Vdr [HOCOMOCO, KEGG, DoRothEA confidence C]

Target: Slc34a3
Identifier: Q80SU6
Protein name: Sodium-dependent phosphate transport protein 2C